A KEGG organism pathway
Organism: Superficieibacter sp. HKU1 (Prokaryotes > Bacteria > Enterobacteria > Superficieibacter)
The steps and any description are KEGG's general ones. This genome's genes are matched to them by orthology.

## Genes
- P0H77_03860: phage tail protein [K26967]
- P0H77_03870: phage tail protein [K26969]
- P0H77_16315: phage minor tail protein L [K26974]
- P0H77_16310: C40 family peptidase [K26975]

The pathway described above: Virion - Bacteriophage lambda - Superficieibacter sp. HKU1
KEGG pathway supe03258
Class: Genetic Information Processing > Information processing in viruses
